Pathway: Exopolysaccharide biosynthesis - Romboutsia ilealis
KEGG pathway ril00543
Organism: Romboutsia ilealis (Prokaryotes > Bacteria > Clostridia > Romboutsia)
Genes are placed on KEGG's reference pathway by orthology. The organism may not use every step.
Only part of this genome's gene assignments is listed here.
Class: Metabolism > Glycan biosynthesis and metabolism

Genes
  CRIB_1373: serine O-acetyltransferase [K00640; EC 2.3.1.30]
  CRIB_2054: alginate O-acetyltransferase complex protein AlgI [K19294]
